Cellular processes

Organism: Arabidopsis lyrata
Source: Plant Reactome R-ALY-2894886; GO: cellular process (GO:0009987)

Inferred computationally, by protein orthology, from the curated rice pathway; names of forms and residue numbers follow that pathway's proteins.

Contains the pathways:
- Cell cycle

Genes (sub-pathways included) (73): Al_scaffold_0004_1391, Al_scaffold_0008_1028, Al_scaffold_0008_1174, Al_scaffold_0706_1, E2F3, LOC9299489, LOC9300022, LOC9300040, LOC9300791, LOC9301031, LOC9301090, LOC9301414, LOC9301755, LOC9302657, LOC9303205, LOC9305477, LOC9306107, LOC9307102, LOC9307372, LOC9308053, LOC9308057, LOC9308064, LOC9309857, LOC9310428, LOC9310855, LOC9311010, LOC9313699, LOC9313795, LOC9314103, LOC9314687, LOC9314828, LOC9315286, LOC9316415, LOC9317582, LOC9317888, LOC9318328, LOC9318839, LOC9319630, LOC9319640, LOC9320238, LOC9320975, LOC9321900, LOC9323138, LOC9323199, LOC9323563, LOC9323750, LOC9324037, LOC9325268, LOC9325836, LOC9326321, LOC9326515, LOC9326690, LOC9328453, LOC9328459, LOC9328500, LOC9330060, fgenesh1_pg.C_scaffold_1003613, fgenesh1_pg.C_scaffold_6002311, fgenesh1_pg.C_scaffold_74000002, fgenesh1_pm.C_scaffold_2000779, fgenesh1_pm.C_scaffold_2001974, fgenesh1_pm.C_scaffold_5000005, fgenesh1_pm.C_scaffold_6002255, fgenesh1_pm.C_scaffold_8002205, fgenesh2_kg.5__1624__AT3G52630.2, fgenesh2_kg.6__1006__AT5G10440.1, fgenesh2_kg.6__159__AT5G02470.2, fgenesh2_kg.6__2627__AT5G26680.1, fgenesh2_kg.7__2868__AT4G14700.1, scaffold_201895.1, scaffold_202694.1, scaffold_401698.1, scaffold_600810.1